Chondroitin sulfate biosynthesis in Cryptotermes secundus

Class: Glycan metabolism. Proteins placed by automatic annotation (unreviewed entries).

Member: protein xylosyltransferase (EC 2.4.2.26). Genes: oxt_1 (B7P43_G13788, A0A2J7RKT5)
  L-seryl-[protein] + UDP-alpha-D-xylose = 3-O-(beta-D-xylosyl)-L-seryl-[protein] + UDP + H(+) [RHEA:50192]
